Protein lipoylation via endogenous pathway in Flavobacterium cellulosilyticum

Class: Protein modification. Proteins placed by automatic annotation (unreviewed entries).

Sub-pathway: protein N(6)-(lipoyl)lysine from octanoyl-[acyl-carrier-protein]
Step 1 of 2: lipoyl(octanoyl) transferase (EC 2.3.1.181). Genes: lipB (E0F76_04030, A0A4R5CE43)
  octanoyl-[ACP] + L-lysyl-[protein] = N(6)-octanoyl-L-lysyl-[protein] + holo-[ACP] + H(+) [RHEA:17665]
Step 2 of 2: lipoyl synthase (EC 2.8.1.8). Genes: lipA (E0F76_10205, A0A4R5CAN9)
  [[Fe-S] cluster scaffold protein carrying a second [4Fe-4S](2+) cluster] + N(6)-octanoyl-L-lysyl-[protein] + 2 oxidized [2Fe-2S]-[ferredoxin] + 2 S-adenosyl-L-methionine + 4 H(+) = [[Fe-S] cluster scaffold protein] + N(6)-[(R)-dihydrolipoyl]-L-lysyl-[protein] + 4 Fe(3+) + 2 hydrogen sulfide + 2 5'-deoxyadenosine + 2 L-methionine + 2 reduced [2Fe-2S]-[ferredoxin] [RHEA:16585]
